O-glycan degradation in Bartonella quintana RM 11
Subsystem of AGORA2 Bartonella quintana RM 11, a genome-scale metabolic model of Bartonella quintana RM 11, version 2.01. It holds 4 reactions and 1 gene.

reaction | equation | compartment | EC | gene rule | PMID
GD1BS: GD1b synthase | CMP-N-acetyl-beta-neuraminate(2-) + ganglioside GM1 <-> CMP + GD1b + proton | cytosol | - | RM11_RS06060 | -
GD2S: GD2 synthase | N-Acetyl-D-galactosaminyl-1,4-beta-N-acetylneuraminyl-2,3-alpha-D- galactosyl-1,4-beta-D-glucosylceramide + CMP-N-acetyl-beta-neuraminate(2-) <-> CMP + GD2 + proton | cytosol | - | RM11_RS06060 | -
GQ1S: GQ1 synthase | CMP-N-acetyl-beta-neuraminate(2-) + GT1a <-> CMP + GQ1 + proton | cytosol | - | RM11_RS06060 | -
GT1BS: GT1b synthase | CMP-N-acetyl-beta-neuraminate(2-) + N-acetylneuraminosyl-D-galactosyl-N-acetyl-D-galactosaminyl-(N-acetylneuraminosyl)-D-galactosyl-D-glucosylceramide dianion <-> CMP + GT1b + proton | cytosol | - | RM11_RS06060 | -